Organism: Chenopodium quinoa
Source: MapMan bin assignment (PLAZA 5.0)

Systemic signalling (10):
LOC110714492, AUR62035761, LOC110686352, LOC110727358, LOC110725251, AUR62034952, AUR62001951, AUR62003856, LOC110692485, LOC110688743

Nitrate system (30):
LOC110720505, LOC110732758, LOC110721533, LOC110704625, AUR62005427, LOC110691257, LOC110732260, AUR62001495, LOC110722728, LOC110687826, LOC110726518, LOC110684366, AUR62017820, AUR62006663, LOC110700523, AUR62001496, LOC110684367, AUR62022130, LOC110704624, AUR62001493, LOC110701581, LOC110737212, AUR62014088, LOC110684368, LOC110737211,
AUR62006662, LOC110732261, LOC110681683, LOC110732757, AUR62000318

Nitrate (4):
- LOC110725315 (nitrate reductase [NADH])
- AUR62034289
- LOC110714182 (nitrate reductase [NADH]-like)
- LOC110693275 (ferredoxin--nitrite reductase, chloroplastic)

Ammonium (8):
AUR62015229, AUR62019375, AUR62041208, LOC110702073, LOC110710572, LOC110722428, LOC110728845, LOC110731977

Glutamate deamination (4):
LOC110699581, LOC110704768, LOC110707529, LOC110738146

Aspartate aminotransferase (8):
- AUR62010964
- AUR62012452
- AUR62021474
- AUR62023011
- AUR62031576
- AUR62040441
- LOC110699711 (aspartate aminotransferase, mitochondrial-like)
- LOC110705616 (aspartate aminotransferase, cytoplasmic-like)

MapMan bin: Nutrient uptake > nitrogen assimilation
Identifier: 25.1
Parent bin: Nutrient uptake
Child terms with annotated genes: Nutrient uptake > nitrogen assimilation > systemic nitrogen signalling (10); Nutrient uptake > nitrogen assimilation > nitrate uptake system (30); Nutrient uptake > nitrogen assimilation > nitrate assimilation (4); Nutrient uptake > nitrogen assimilation > ammonium assimilation (8); Nutrient uptake > nitrogen assimilation > glutamate deamination (4); Nutrient uptake > nitrogen assimilation > aspartate aminotransferase (8)
